A KEGG organism pathway
Organism: Brucella pseudogrignonensis (Prokaryotes > Bacteria > Alphaproteobacteria > Brucella)
Derived from the reference map by orthology, which does not show that the pathway is active here.

## Reactions
* Succinate semialdehyde => Succinate. Succinate semialdehyde + NAD+ + H2O <=> Succinate + NADH + H+ (R00713, EC 1.2.1.16). Catalysed by succinate-semialdehyde dehydrogenase / glutarate-semialdehyde dehydrogenase: gabD (A8A54_08415), gabD (A8A54_09540), A8A54_12140, A8A54_22040.
* Succinate semialdehyde => Succinate. Succinate semialdehyde + NADP+ + H2O <=> Succinate + NADPH + H+ (R00714, EC 1.2.1.16, 1.2.1.79). Catalysed by succinate-semialdehyde dehydrogenase / glutarate-semialdehyde dehydrogenase: gabD, A8A54_12140, A8A54_22040.
* L-Glutamate <=> Ammonia + 2-Oxoglutarate. L-Glutamate + NAD+ + H2O <=> 2-Oxoglutarate + Ammonia + NADH + H+ (R00243, EC 1.4.1.2). Catalysed by glutamate dehydrogenase: A8A54_09255.
* L-Glutamate <=> Ammonia + 2-Oxoglutarate. L-Glutamate + NADP+ + H2O <=> 2-Oxoglutarate + Ammonia + NADPH + H+ (R00248, EC 1.4.1.13, 1.4.1.4). Catalysed by glutamate dehydrogenase (NADP+): A8A54_00840; glutamate synthase (NADPH) large chain: A8A54_11370; glutamate synthase (NADPH) small chain: gltD (A8A54_11375).
* L-Glutamine + 2-Oxoglutarate => L-Glutamate. 2 L-Glutamate + NADP+ <=> L-Glutamine + 2-Oxoglutarate + NADPH + H+ (R00114, EC 1.4.1.13). Catalysed by glutamate synthase (NADPH) large chain: A8A54_11370; glutamate synthase (NADPH) small chain: gltD.
* L-Glutamate => L-Glutamine. ATP + L-Glutamate + Ammonia <=> ADP + Orthophosphate + L-Glutamine (R00253, EC 6.3.1.2). Catalysed by glutamine synthetase: A8A54_04635, A8A54_12465, A8A54_15100, A8A54_23255.
* L-Glutamine => Ammonia + L-Glutamate. L-Glutamine + H2O <=> L-Glutamate + Ammonia (R00256, EC 3.5.1.2, 6.3.5.5). Catalysed by glutaminase: A8A54_21870; carbamoyl-phosphate synthase large subunit: A8A54_06985; carbamoyl-phosphate synthase small subunit: A8A54_06975; phosphoribosylformylglycinamidine synthase subunit PurQ / glutaminase: A8A54_03785.
* L-Glutamine => Carbamoyl phosphate. 2 ATP + L-Glutamine + HCO3- + H2O <=> 2 ADP + Orthophosphate + L-Glutamate + Carbamoyl phosphate (R00575, EC 6.3.5.5). Catalysed by carbamoyl-phosphate synthase large subunit: A8A54_06985; carbamoyl-phosphate synthase small subunit: A8A54_06975.
* L-Glutamine => D-Glucosamine 6-phosphate. L-Glutamine + D-Fructose 6-phosphate <=> L-Glutamate + D-Glucosamine 6-phosphate (R00768, EC 2.6.1.16). Catalysed by glutamine---fructose-6-phosphate transaminase (isomerizing): A8A54_07670, A8A54_13200, A8A54_21070.
* L-Glutamine => 5-Phosphoribosylamine. 5-Phosphoribosylamine + Diphosphate + L-Glutamate <=> L-Glutamine + 5-Phospho-alpha-D-ribose 1-diphosphate + H2O (R01072, EC 2.4.2.14). Catalysed by amidophosphoribosyltransferase: A8A54_02040.
* (S)-1-Pyrroline-5-carboxylate <=> L-Glutamate. (S)-1-Pyrroline-5-carboxylate + NAD+ + 2 H2O <=> L-Glutamate + NADH + H+ (R00707, EC 1.2.1.88). Catalysed by RHH-type transcriptional regulator, proline utilization regulon repressor / proline dehydrogenase / delta 1-pyrroline-5-carboxylate dehydrogenase: putA (A8A54_14735).
* (S)-1-Pyrroline-5-carboxylate <=> L-Glutamate. (S)-1-Pyrroline-5-carboxylate + NADP+ + 2 H2O <=> L-Glutamate + NADPH + H+ (R00708, EC 1.2.1.88). Catalysed by RHH-type transcriptional regulator, proline utilization regulon repressor / proline dehydrogenase / delta 1-pyrroline-5-carboxylate dehydrogenase: putA.
* Pyruvate => L-Alanine. L-Alanine + NAD+ + H2O <=> Pyruvate + Ammonia + NADH + H+ (R00396, EC 1.4.1.1). Catalysed by alanine dehydrogenase: A8A54_22160.
* L-Aspartate <=> Oxaloacetate. L-Aspartate + 2-Oxoglutarate <=> Oxaloacetate + L-Glutamate (R00355, EC 2.6.1.1). Catalysed by aspartate aminotransferase: A8A54_07020, A8A54_21470.
* L-Aspartate => Oxaloacetate. L-Aspartate + H2O + Oxygen <=> Oxaloacetate + Ammonia + Hydrogen peroxide (R00357, EC 1.4.3.16). Catalysed by L-aspartate oxidase: A8A54_10430.
* L-Asparagine => L-Aspartate. L-Asparagine + H2O <=> L-Aspartate + Ammonia (R00485, EC 3.5.1.1). Catalysed by L-asparaginase: A8A54_11100.
* L-Aspartate => Fumarate. L-Aspartate <=> Fumarate + Ammonia (R00490, EC 4.3.1.1). Catalysed by aspartate ammonia-lyase: A8A54_11110.
* L-Aspartate => N6-(1,2-Dicarboxyethyl)-AMP. GTP + IMP + L-Aspartate <=> GDP + Orthophosphate + N6-(1,2-Dicarboxyethyl)-AMP (R01135, EC 6.3.4.4). Catalysed by adenylosuccinate synthase: A8A54_08610.
* N6-(1,2-Dicarboxyethyl)-AMP => Fumarate. N6-(1,2-Dicarboxyethyl)-AMP <=> Fumarate + AMP (R01083, EC 4.3.2.2). Catalysed by adenylosuccinate lyase: A8A54_03825.
* L-Aspartate => N-Carbamoyl-L-aspartate. Carbamoyl phosphate + L-Aspartate <=> Orthophosphate + N-Carbamoyl-L-aspartate (R01397, EC 2.1.3.2). Catalysed by aspartate carbamoyltransferase catalytic subunit: A8A54_13085.
* L-Aspartate => N-(L-Arginino)succinate. ATP + L-Citrulline + L-Aspartate <=> AMP + Diphosphate + N-(L-Arginino)succinate (R01954, EC 6.3.4.5). Catalysed by argininosuccinate synthase: A8A54_00140.
* N-(L-Arginino)succinate => Fumarate. N-(L-Arginino)succinate <=> Fumarate + L-Arginine (R01086, EC 4.3.2.1). Catalysed by argininosuccinate lyase: A8A54_16785, A8A54_21085.

## Compounds on the reference map, across all species
Ammonia; Pyruvate; L-Glutamate; 2-Oxoglutarate; Oxaloacetate; L-Alanine; Succinate; L-Aspartate; L-Glutamine; Fumarate; L-Asparagine; Citrate; Carbamoyl phosphate; Succinate semialdehyde; 4-Aminobutanoate; D-Glucosamine 6-phosphate; D-Aspartate; N-Carbamoyl-L-aspartate; 2-Oxoglutaramate; N-Acetyl-L-aspartate; 2-Oxosuccinamate; 5-Phosphoribosylamine; N-(L-Arginino)succinate; N6-(1,2-Dicarboxyethyl)-AMP; (S)-1-Pyrroline-5-carboxylate; N-Acetylaspartylglutamate; beta-Citryl-L-glutamate; N-Acetylaspartylglutamylglutamate

This pathway is Alanine, aspartate and glutamate metabolism - Brucella pseudogrignonensis.
KEGG pathway ops00250
Class: Metabolism > Amino acid metabolism

## Related pathways
* Glycolysis / Gluconeogenesis; Citrate cycle (TCA cycle); Arginine biosynthesis; Purine metabolism; Pyrimidine metabolism; Glycine, serine and threonine metabolism; Monobactam biosynthesis; Lysine biosynthesis; Arginine and proline metabolism; Histidine metabolism; beta-Alanine metabolism; Cyanoamino acid metabolism; D-Amino acid metabolism; Glutathione metabolism; Amino sugar and nucleotide sugar metabolism; Pyruvate metabolism; Glyoxylate and dicarboxylate metabolism; Butanoate metabolism; C5-Branched dibasic acid metabolism; Nicotinate and nicotinamide metabolism; Pantothenate and CoA biosynthesis; Porphyrin metabolism; Nitrogen metabolism
